D-alanine biosynthesis in Anaerobranca californiensis DSM 14826

Class: Amino-acid biosynthesis. Proteins placed by automatic annotation (unreviewed entries).

Sub-pathway: D-alanine from L-alanine
Step 1 of 1: alanine racemase (EC 5.1.1.1). Genes: SAMN02745227_02109 (A0A1M6RU39)
  L-alanine = D-alanine [RHEA:20249]
